A KEGG organism pathway
Organism: Sulfitobacter albidus (Prokaryotes > Bacteria > Alphaproteobacteria > Sulfitobacter)
Genes are placed on KEGG's reference pathway by orthology. The organism may not use every step.

Reaction sequence 1:
Step 1: D-Glucose 1-phosphate => dTDP-glucose. dTTP + D-Glucose 1-phosphate <=> Diphosphate + dTDP-glucose (R02328, EC 2.7.7.24). Catalysed by glucose-1-phosphate thymidylyltransferase: rfbA (KDD17_13845).
Step 2: dTDP-glucose => dTDP-4-oxo-6-deoxy-D-glucose. dTDP-glucose <=> dTDP-4-oxo-6-deoxy-D-glucose + H2O (R06513, EC 4.2.1.46). Catalysed by dTDP-glucose 4,6-dehydratase: rfbB (KDD17_13855).
Step 3: dTDP-4-oxo-6-deoxy-D-glucose <=> dTDP-4-dehydro-beta-L-rhamnose (R06514, EC 5.1.3.13). Catalysed by dTDP-4-dehydrorhamnose 3,5-epimerase: rfbC (KDD17_13860).
Step 4: dTDP-4-dehydro-beta-L-rhamnose => dTDP-L-rhamnose. dTDP-L-rhamnose + NADP+ <=> dTDP-4-dehydro-beta-L-rhamnose + NADPH + H+ (R02777, EC 1.1.1.133). Catalysed by dTDP-4-dehydrorhamnose reductase: rfbD (KDD17_13850).

This pathway is Polyketide sugar unit biosynthesis - Sulfitobacter albidus.
KEGG pathway sual00523
Class: Metabolism > Metabolism of terpenoids and polyketides

Modules complete in this genome:
- dTDP-L-Rha biosynthesis, Glc-1P => dTDP-L-Rha (M00793)
